Purine metabolism - Anaerolinea thermophila
KEGG pathway atm00230
Organism: Anaerolinea thermophila (Prokaryotes > Bacteria > Chloroflexota > Anaerolinea)
Derived from the reference map by orthology, which does not show that the pathway is active here.
Class: Metabolism > Nucleotide metabolism

[Guanine ribonucleotide biosynthesis, IMP => GDP,GTP (module M00050, complete in this genome)]
1) IMP => Xanthosine 5'-phosphate. IMP + NAD+ + H2O <=> Xanthosine 5'-phosphate + NADH + H+ (R01130, EC 1.1.1.205). Catalysed by IMP dehydrogenase: guaB (ANT_08520).
2) Xanthosine 5'-phosphate => GMP. ATP + Xanthosine 5'-phosphate + Ammonia <=> AMP + Diphosphate + GMP (R01230, EC 6.3.5.2). Catalysed by GMP synthase (glutamine-hydrolysing): guaA (ANT_25510). Alternatively: ATP + Xanthosine 5'-phosphate + L-Glutamine + H2O <=> AMP + Diphosphate + GMP + L-Glutamate (R01231, EC 6.3.5.2). Catalysed by GMP synthase (glutamine-hydrolysing): guaA.
3) GMP <=> GDP. ATP + GMP <=> ADP + GDP (R00332, EC 2.7.4.8). Catalysed by guanylate kinase: gmk (ANT_30180).
4) GDP <=> GTP. ATP + GDP <=> ADP + GTP (R00330, EC 2.7.4.6). Catalysed by nucleoside-diphosphate kinase: ndk (ANT_18710).

[Adenine ribonucleotide biosynthesis, IMP => ADP,ATP (module M00049, complete in this genome)]
1) IMP => N6-(1,2-Dicarboxyethyl)-AMP. GTP + IMP + L-Aspartate <=> GDP + Orthophosphate + N6-(1,2-Dicarboxyethyl)-AMP (R01135, EC 6.3.4.4). Catalysed by adenylosuccinate synthase: purA (ANT_28910).
2) N6-(1,2-Dicarboxyethyl)-AMP => AMP. N6-(1,2-Dicarboxyethyl)-AMP <=> Fumarate + AMP (R01083, EC 4.3.2.2). Catalysed by adenylosuccinate lyase: purB (ANT_15170).
3) AMP <=> ADP. ATP + AMP <=> 2 ADP (R00127, EC 2.7.4.3). Catalysed by adenylate kinase: adk (ANT_10250).
4) ADP <=> ATP. ATP + NDP <=> ADP + Nucleoside triphosphate (R00331, EC 2.7.4.6). Catalysed by nucleoside-diphosphate kinase: ndk.

[Adenine ribonucleotide degradation, AMP => Urate (module M00958, partly present)]
1) AMP => IMP. Reaction R00181. No gene is listed for this step.
2) IMP => Inosine. IMP + H2O <=> Inosine + Orthophosphate (R01126, EC 3.1.3.5). Catalysed by 5'/3'-nucleotidase: surE (ANT_08200), surE (ANT_05580), surE (ANT_30490).
3) From the substrate of step 1: AMP => Adenosine. AMP + H2O <=> Adenosine + Orthophosphate (R00183, EC 3.1.3.5). Catalysed by 5'/3'-nucleotidase: surE.
4) Adenosine => Inosine. Adenosine + H2O <=> Inosine + Ammonia (R01560, EC 3.5.4.4). Catalysed by adenosine deaminase: add (ANT_05570), add (ANT_27020); purine-nucleoside/S-methyl-5'-thioadenosine phosphorylase / adenosine deaminase: ANT_18460.
5) Inosine <=> Hypoxanthine. Inosine + Orthophosphate <=> Hypoxanthine + alpha-D-Ribose 1-phosphate (R01863, EC 2.4.2.1). Catalysed by purine-nucleoside phosphorylase: punA (ANT_09840); purine-nucleoside/S-methyl-5'-thioadenosine phosphorylase / adenosine deaminase: ANT_18460.
6) Hypoxanthine => Xanthine. Hypoxanthine + NAD+ + H2O <=> Xanthine + NADH + H+ (R01768, EC 1.17.1.4). Catalysed by xanthine dehydrogenase FAD-binding subunit: ANT_14800.
7) Xanthine => Urate. Xanthine + NAD+ + H2O <=> Urate + NADH + H+ (R02103, EC 1.17.1.4). Catalysed by xanthine dehydrogenase FAD-binding subunit: ANT_14800.

[Deoxyribonucleotide biosynthesis, ADP/GDP/CDP/UDP => dATP/dGTP/dCTP/dUTP (module M00053, partly present)]
1) ADP => dADP. dADP + Thioredoxin disulfide + H2O <=> Thioredoxin + ADP (R02017, EC 1.17.4.1). Catalysed by ribonucleoside-diphosphate reductase alpha chain: ANT_23480.
2) dADP <=> dATP. ATP + dADP <=> ADP + dATP (R01137, EC 2.7.4.6). Catalysed by nucleoside-diphosphate kinase: ndk.
3) New starting compound: GDP => dGDP. dGDP + Thioredoxin disulfide + H2O <=> GDP + Thioredoxin (R02019, EC 1.17.4.1). Catalysed by ribonucleoside-diphosphate reductase alpha chain: ANT_23480.
4) dGDP <=> dGTP. ATP + dGDP <=> ADP + dGTP (R01857, EC 2.7.4.6). Catalysed by nucleoside-diphosphate kinase: ndk.
5) New starting compound: CDP => dCDP. dCDP + Thioredoxin disulfide + H2O <=> Thioredoxin + CDP (R02024, EC 1.17.4.1). Catalysed by ribonucleoside-diphosphate reductase alpha chain: ANT_23480.
6) dCDP => dCTP. ATP + dCDP <=> ADP + dCTP (R02326, EC 2.7.4.6). Catalysed by nucleoside-diphosphate kinase: ndk.
7) New starting compound: UDP => dUDP. dUDP + Thioredoxin disulfide + H2O <=> Thioredoxin + UDP (R02018, EC 1.17.4.1). Catalysed by ribonucleoside-diphosphate reductase alpha chain: ANT_23480.
8) dUDP => dUTP. ATP + dUDP <=> ADP + dUTP (R02331, EC 2.7.4.6). Catalysed by nucleoside-diphosphate kinase: ndk.

[Guanine ribonucleotide degradation, GMP => Urate (module M00959, partly present)]
1) GMP => Guanosine. GMP + H2O <=> Guanosine + Orthophosphate (R01227, EC 3.1.3.5). Catalysed by 5'/3'-nucleotidase: surE.
2) Guanosine <=> Guanine. Guanosine + Orthophosphate <=> Guanine + alpha-D-Ribose 1-phosphate (R02147, EC 2.4.2.1). Catalysed by purine-nucleoside phosphorylase: punA; purine-nucleoside/S-methyl-5'-thioadenosine phosphorylase / adenosine deaminase: ANT_18460.
3) Guanine => Xanthine. Reaction R01676. No gene is listed for this step.
4) Xanthine => Urate. Reaction R02103 (ANT_14800), as in step 7 of module M00958.

[Further reactions]
1-(5'-Phosphoribosyl)-5-amino-4-(N-succinocarboxamide)-imidazole <=> 1-(5'-Phosphoribosyl)-5-amino-4-imidazolecarboxamide. 1-(5'-Phosphoribosyl)-5-amino-4-(N-succinocarboxamide)-imidazole <=> Fumarate + 1-(5'-Phosphoribosyl)-5-amino-4-imidazolecarboxamide (R04559, EC 4.3.2.2). Catalysed by adenylosuccinate lyase: purB.
1-(5'-Phosphoribosyl)-5-amino-4-imidazolecarboxamide => 1-(5'-Phosphoribosyl)-5-formamido-4-imidazolecarboxamide. 10-Formyltetrahydrofolate + 1-(5'-Phosphoribosyl)-5-amino-4-imidazolecarboxamide <=> Tetrahydrofolate + 1-(5'-Phosphoribosyl)-5-formamido-4-imidazolecarboxamide (R04560, EC 2.1.2.3). Catalysed by phosphoribosylaminoimidazolecarboxamide formyltransferase / IMP cyclohydrolase: purH (ANT_15440).
1-(5'-Phosphoribosyl)-5-formamido-4-imidazolecarboxamide <=> IMP. IMP + H2O <=> 1-(5'-Phosphoribosyl)-5-formamido-4-imidazolecarboxamide (R01127, EC 3.5.4.10). Catalysed by phosphoribosylaminoimidazolecarboxamide formyltransferase / IMP cyclohydrolase: purH.
D-Ribose 5-phosphate => 5-Phospho-alpha-D-ribose 1-diphosphate. ATP + D-Ribose 5-phosphate <=> AMP + 5-Phospho-alpha-D-ribose 1-diphosphate (R01049, EC 2.7.6.1). Catalysed by ribose-phosphate pyrophosphokinase: prs (ANT_12630).
1-(5'-Phosphoribosyl)-5-amino-4-imidazolecarboxamide <=> 5-Amino-4-imidazolecarboxyamide. 1-(5'-Phosphoribosyl)-5-amino-4-imidazolecarboxamide + Diphosphate <=> 5-Amino-4-imidazolecarboxyamide + 5-Phospho-alpha-D-ribose 1-diphosphate (R04378, EC 2.4.2.7). Catalysed by adenine phosphoribosyltransferase: ANT_00640.
Adenine => Hypoxanthine. Adenine + H2O <=> Hypoxanthine + Ammonia (R01244, EC 3.5.4.2). Catalysed by adenine deaminase: ade (ANT_01220).
Hypoxanthine => IMP. IMP + Diphosphate <=> Hypoxanthine + 5-Phospho-alpha-D-ribose 1-diphosphate (R01132, EC 2.4.2.8). Catalysed by hypoxanthine phosphoribosyltransferase: hpt (ANT_14170), hpt (ANT_18260), hpt (ANT_26760).
Adenine <=> Deoxyadenosine. Deoxyadenosine + Orthophosphate <=> Adenine + 2-Deoxy-D-ribose 1-phosphate (R02557, EC 2.4.2.1). Catalysed by purine-nucleoside phosphorylase: punA.
Deoxyadenosine => dAMP. ATP + Deoxyadenosine <=> ADP + dAMP (R02089, EC 2.7.1.76). Catalysed by deoxyadenosine/deoxycytidine kinase: ANT_28360, ANT_13390.
dAMP <=> dADP. ATP + dAMP <=> ADP + dADP (R01547, EC 2.7.4.3). Catalysed by adenylate kinase: adk.
dAMP <=> Deoxyadenosine. dAMP + H2O <=> Deoxyadenosine + Orthophosphate (R02088, EC 3.1.3.5). Catalysed by 5'/3'-nucleotidase: surE.
Deoxyadenosine => Deoxyinosine. Deoxyadenosine + H2O <=> Deoxyinosine + Ammonia (R02556, EC 3.5.4.4). Catalysed by adenosine deaminase: add.
Deoxyinosine <=> Hypoxanthine. Deoxyinosine + Orthophosphate <=> Hypoxanthine + 2-Deoxy-D-ribose 1-phosphate (R02748, EC 2.4.2.1). Catalysed by purine-nucleoside phosphorylase: punA.
AMP <=> Adenine. AMP + Diphosphate <=> Adenine + 5-Phospho-alpha-D-ribose 1-diphosphate (R00190, EC 2.4.2.7). Catalysed by adenine phosphoribosyltransferase: ANT_00640.
Adenosine <=> AMP. ATP + Adenosine <=> ADP + AMP (R00185, EC 2.7.1.20). Catalysed by adenosine kinase: adoK (ANT_16180).
Adenosine <=> Adenine. Adenosine + Orthophosphate <=> Adenine + alpha-D-Ribose 1-phosphate (R01561, EC 2.4.2.1). Catalysed by purine-nucleoside phosphorylase: punA; purine-nucleoside/S-methyl-5'-thioadenosine phosphorylase / adenosine deaminase: ANT_18460.
Xanthine => Xanthosine 5'-phosphate. Xanthosine 5'-phosphate + Diphosphate <=> Xanthine + 5-Phospho-alpha-D-ribose 1-diphosphate (R02142, EC 2.4.2.22, 2.4.2.8). Catalysed by hypoxanthine phosphoribosyltransferase: hpt; xanthine phosphoribosyltransferase: xpt (ANT_25520).
Xanthosine 5'-phosphate => Xanthosine. Xanthosine 5'-phosphate + H2O <=> Xanthosine + Orthophosphate (R02719, EC 3.1.3.5). Catalysed by 5'/3'-nucleotidase: surE.
Xanthosine <=> Xanthine. Xanthosine + Orthophosphate <=> Xanthine + alpha-D-Ribose 1-phosphate (R02297, EC 2.4.2.1). Catalysed by purine-nucleoside phosphorylase: punA.
Carbamoyl phosphate => HCO3- + Ammonia. ATP + Ammonia + HCO3- <=> ADP + Carbamoyl phosphate + H2O (R00150, EC 2.7.2.2). Catalysed by carbamate kinase: ANT_01260.
ATP => 3',5'-Cyclic AMP. ATP <=> 3',5'-Cyclic AMP + Diphosphate (R00089, EC 4.6.1.1). Catalysed by adenylate cyclase: ANT_09210, ANT_23640; adenylate cyclase, class 2: ANT_07800.
Guanine => GMP. GMP + Diphosphate <=> Guanine + 5-Phospho-alpha-D-ribose 1-diphosphate (R01229, EC 2.4.2.22, 2.4.2.8). Catalysed by hypoxanthine phosphoribosyltransferase: hpt; xanthine phosphoribosyltransferase: xpt.
dGTP => dGMP. dGTP + H2O <=> dGMP + Diphosphate (R01855, EC 3.6.1.-). Catalysed by XTP/dITP diphosphohydrolase: ANT_04120.
dGMP <=> Deoxyguanosine. dGMP + H2O <=> Deoxyguanosine + Orthophosphate (R01968, EC 3.1.3.5). Catalysed by 5'/3'-nucleotidase: surE.
dGMP <=> dGDP. ATP + dGMP <=> ADP + dGDP (R02090, EC 2.7.4.8). Catalysed by guanylate kinase: gmk.
N6-Succino-2-amino-2'-deoxyadenylate => dZMP. N6-Succino-2-amino-2'-deoxyadenylate <=> dZMP + Fumarate (R12851, EC 4.3.2.2). Catalysed by adenylosuccinate lyase: purB.
dZMP => dZDP. dZMP + ATP <=> dZDP + ADP (R12852, EC 2.7.4.8). Catalysed by guanylate kinase: gmk.
dZDP => dZTP. dZDP + ATP <=> dZTP + ADP (R12853, EC 2.7.4.6). Catalysed by nucleoside-diphosphate kinase: ndk.
Deoxyguanosine <=> Guanine. Deoxyguanosine + Orthophosphate <=> Guanine + 2-Deoxy-D-ribose 1-phosphate (R01969, EC 2.4.2.1). Catalysed by purine-nucleoside phosphorylase: punA.
dGTP => Deoxyguanosine. dGTP + H2O <=> Deoxyguanosine + Triphosphate (R01856, EC 3.1.5.1). Catalysed by dGTPase: dgt (ANT_15960).
GTP => Guanosine 3'-diphosphate 5'-triphosphate. ATP + GTP <=> AMP + Guanosine 3'-diphosphate 5'-triphosphate (R00429, EC 2.7.6.5). Catalysed by GTP diphosphokinase / guanosine-3',5'-bis(diphosphate) 3'-diphosphatase: relA (ANT_16680), ANT_30640.
Guanosine 3',5'-bis(diphosphate) <=> GDP. Guanosine 3',5'-bis(diphosphate) + H2O <=> GDP + Diphosphate (R00336, EC 3.1.7.2). Catalysed by GTP diphosphokinase / guanosine-3',5'-bis(diphosphate) 3'-diphosphatase: relA, ANT_30640.
GTP => 3',5'-Cyclic GMP. GTP <=> 3',5'-Cyclic GMP + Diphosphate (R00434, EC 4.6.1.1). Catalysed by adenylate cyclase: ANT_09210, ANT_23640; adenylate cyclase, class 2: ANT_07800.
IDP <=> ITP. ATP + IDP <=> ADP + ITP (R00722, EC 2.7.4.6). Catalysed by nucleoside-diphosphate kinase: ndk.
ITP => IMP. ITP + H2O <=> IMP + Diphosphate (R00720, EC 3.6.1.66). Catalysed by XTP/dITP diphosphohydrolase: ANT_04120.
ADP-ribose => D-Ribose 5-phosphate. ADP-ribose + H2O <=> AMP + D-Ribose 5-phosphate (R01054, EC 3.6.1.13, 3.6.1.-). Catalysed by ADP-ribose diphosphatase: ANT_04780.
XTP => Xanthosine 5'-phosphate. XTP + H2O <=> Xanthosine 5'-phosphate + Diphosphate (R02720, EC 3.6.1.66). Catalysed by XTP/dITP diphosphohydrolase: ANT_04120.
dIDP <=> dITP. ATP + dIDP <=> ADP + dITP (R03530, EC 2.7.4.6). Catalysed by nucleoside-diphosphate kinase: ndk.
dITP => 2'-Deoxyinosine 5'-phosphate. dITP + H2O <=> 2'-Deoxyinosine 5'-phosphate + Diphosphate (R03531, EC 3.6.1.66). Catalysed by XTP/dITP diphosphohydrolase: ANT_04120.
3'-AMP => Adenosine. 3'-AMP + H2O <=> Adenosine + Orthophosphate (R01562, EC 3.1.3.6). Catalysed by 5'/3'-nucleotidase: surE.
Guanosine 3'-phosphate => Guanosine. Guanosine 3'-phosphate + H2O <=> Guanosine + Orthophosphate (R02148, EC 3.1.3.6). Catalysed by 5'/3'-nucleotidase: surE.

[Modules complete in this genome]
Adenine ribonucleotide biosynthesis, IMP => ADP,ATP (M00049)
Guanine ribonucleotide biosynthesis, IMP => GDP,GTP (M00050)
PRPP biosynthesis, ribose-5P => PRPP (M00005)
